A KEGG organism pathway
Organism: Erwinia pyrifoliae DSM 12163 (Prokaryotes > Bacteria > Enterobacteria > Erwinia)
Genes are placed on KEGG's reference pathway by orthology. The organism may not use every step.

[Reactions]
- 3-Hydroxyanthranilate => Cinnavalininate. 2 3-Hydroxyanthranilate + 4 Oxygen <=> Cinnavalininate + 2 Superoxide + 2 Hydrogen peroxide + 2 H+ (R02670, EC 1.11.1.21, 1.11.1.6). Catalysed by catalase: katA (EPYR_01957); catalase-peroxidase: katG (EPYR_01592).
- Indolepyruvate => Indole-3-acetaldehyde. Indolepyruvate <=> Indole-3-acetaldehyde + CO2 (R01974, EC 4.1.1.74). Catalysed by indolepyruvate decarboxylase: pdc (EPYR_01238).
- 2-Oxoadipate => Glutaryl-CoA. 2-Oxoadipate + CoA + NAD+ <=> Glutaryl-CoA + CO2 + NADH + H+ (R01933, EC 1.2.1.-). Catalysed by dihydrolipoyl dehydrogenase: lpdA (EPYR_00836); 2-oxoglutarate dehydrogenase E2 component (dihydrolipoamide succinyltransferase): sucB (EPYR_02639).
- Crotonoyl-CoA => (S)-3-Hydroxybutanoyl-CoA. (S)-3-Hydroxybutanoyl-CoA <=> Crotonoyl-CoA + H2O (R03026, EC 4.2.1.17). Catalysed by 3-hydroxyacyl-CoA dehydrogenase / enoyl-CoA hydratase / 3-hydroxybutyryl-CoA epimerase: fadJ (EPYR_01280); 3-hydroxyacyl-CoA dehydrogenase / enoyl-CoA hydratase / 3-hydroxybutyryl-CoA epimerase / enoyl-CoA isomerase: fadB (EPYR_00243).
- (S)-3-Hydroxybutanoyl-CoA => Acetoacetyl-CoA. (S)-3-Hydroxybutanoyl-CoA + NAD+ <=> Acetoacetyl-CoA + NADH + H+ (R01975, EC 1.1.1.35). Catalysed by 3-hydroxyacyl-CoA dehydrogenase / enoyl-CoA hydratase / 3-hydroxybutyryl-CoA epimerase: fadJ; 3-hydroxyacyl-CoA dehydrogenase / enoyl-CoA hydratase / 3-hydroxybutyryl-CoA epimerase / enoyl-CoA isomerase: fadB.
- Acetoacetyl-CoA => Acetyl-CoA. 2 Acetyl-CoA <=> CoA + Acetoacetyl-CoA (R00238, EC 2.3.1.9). Catalysed by acetyl-CoA C-acetyltransferase: vraB (EPYR_00844).

This pathway is Tryptophan metabolism - Erwinia pyrifoliae DSM 12163.
KEGG pathway epr00380
Class: Metabolism > Amino acid metabolism
